Glycine, serine and threonine metabolism - Kerstersia gyiorum
KEGG pathway kgy00260
Organism: Kerstersia gyiorum (Prokaryotes > Bacteria > Betaproteobacteria > Kerstersia)
Genes are placed on KEGG's reference pathway by orthology. The organism may not use every step.
Class: Metabolism > Amino acid metabolism

Threonine biosynthesis, aspartate => homoserine => threonine (module M00018, complete in this genome):
1. L-Aspartate => 4-Phospho-L-aspartate. ATP + L-Aspartate <=> ADP + 4-Phospho-L-aspartate (R00480, EC 2.7.2.4). Catalysed by aspartate kinase: EHF36_12035.
2. 4-Phospho-L-aspartate => L-Aspartate 4-semialdehyde. L-Aspartate 4-semialdehyde + Orthophosphate + NADP+ <=> 4-Phospho-L-aspartate + NADPH + H+ (R02291, EC 1.2.1.11). Catalysed by aspartate-semialdehyde dehydrogenase: asd (EHF36_05680).
3. L-Aspartate 4-semialdehyde <=> L-Homoserine. L-Homoserine + NAD+ <=> L-Aspartate 4-semialdehyde + NADH + H+ (R01773, EC 1.1.1.3). Catalysed by homoserine dehydrogenase: EHF36_11415. Alternatively: L-Homoserine + NADP+ <=> L-Aspartate 4-semialdehyde + NADPH + H+ (R01775, EC 1.1.1.3). Catalysed by homoserine dehydrogenase: EHF36_11415.
4. L-Homoserine => O-Phospho-L-homoserine. ATP + L-Homoserine <=> ADP + O-Phospho-L-homoserine (R01771, EC 2.7.1.39). Catalysed by homoserine kinase type II: EHF36_05630.
5. O-Phospho-L-homoserine => L-Threonine. O-Phospho-L-homoserine + H2O <=> L-Threonine + Orthophosphate (R01466, EC 4.2.3.1). Catalysed by threonine synthase: EHF36_11410.

Ectoine biosynthesis, aspartate => ectoine (module M00033, complete in this genome):
1. L-Aspartate => 4-Phospho-L-aspartate. Reaction R00480 (EHF36_12035), as in step 1 of module M00018.
2. 4-Phospho-L-aspartate => L-Aspartate 4-semialdehyde. Reaction R02291 (asd), as in step 2 of module M00018.
3. L-Aspartate 4-semialdehyde => L-2,4-Diaminobutanoate. L-Glutamate + L-Aspartate 4-semialdehyde <=> 2-Oxoglutarate + L-2,4-Diaminobutanoate (R06977, EC 2.6.1.76). Catalysed by diaminobutyrate-2-oxoglutarate transaminase: ectB (EHF36_15630).
4. L-2,4-Diaminobutanoate => N(gamma)-Acetyldiaminobutyrate. L-2,4-Diaminobutanoate + Acetyl-CoA <=> N(gamma)-Acetyldiaminobutyrate + CoA (R06978, EC 2.3.1.178). Catalysed by L-2,4-diaminobutyric acid acetyltransferase: ectA (EHF36_15635).
5. N(gamma)-Acetyldiaminobutyrate => Ectoine. N(gamma)-Acetyldiaminobutyrate <=> H2O + Ectoine (R06979, EC 4.2.1.108). Catalysed by L-ectoine synthase: EHF36_15625.

Serine biosynthesis, glycerate-3P => serine (module M00020, complete in this genome):
1. 3-Phospho-D-glycerate <=> 3-Phosphonooxypyruvate. 3-Phospho-D-glycerate + NAD+ <=> 3-Phosphonooxypyruvate + NADH + H+ (R01513, EC 1.1.1.95). Catalysed by D-3-phosphoglycerate dehydrogenase / 2-oxoglutarate reductase: EHF36_15355.
2. 3-Phosphonooxypyruvate <=> O-Phospho-L-serine. O-Phospho-L-serine + 2-Oxoglutarate <=> 3-Phosphonooxypyruvate + L-Glutamate (R04173, EC 2.6.1.52). Catalysed by phosphoserine aminotransferase: serC (EHF36_14815), serC (EHF36_12650).
3. O-Phospho-L-serine => L-Serine. O-Phospho-L-serine + H2O <=> L-Serine + Orthophosphate (R00582, EC 3.1.3.3). Catalysed by phosphoserine phosphatase: serB (EHF36_14070).

Further reactions:
* Glycine <=> L-Serine. 5,10-Methylenetetrahydrofolate + Glycine + H2O <=> Tetrahydrofolate + L-Serine (R00945, EC 2.1.2.1). Catalysed by glycine hydroxymethyltransferase: EHF36_01050, EHF36_14840.
* L-Serine => Pyruvate. L-Serine <=> Pyruvate + Ammonia (R00220, EC 4.3.1.17, 4.3.1.19). Catalysed by threonine dehydratase: ilvA (EHF36_15270); L-serine/L-threonine ammonia-lyase: EHF36_10920.
* Dihydrolipoylprotein => Lipoylprotein. Dihydrolipoylprotein + NAD+ <=> Lipoylprotein + NADH + H+ (R03815, EC 1.8.1.4). Catalysed by dihydrolipoyl dehydrogenase: lpdA (EHF36_08795), EHF36_08860, lpdA (EHF36_11540).
* Ectoine => 5-Hydroxyectoine. Ectoine + 2-Oxoglutarate + Oxygen <=> 5-Hydroxyectoine + Succinate + CO2 (R08050, EC 1.14.11.55). Catalysed by ectoine hydroxylase: thpD (EHF36_15620).
* Aminoacetone => Methylglyoxal. Aminoacetone + H2O + Oxygen <=> Methylglyoxal + Ammonia + Hydrogen peroxide (R02529, EC 1.4.3.21, 1.4.3.4). Catalysed by monoamine oxidase: EHF36_15400; primary-amine oxidase: EHF36_00665.
* L-Threonine => 2-Oxobutanoate. L-Threonine <=> 2-Oxobutanoate + Ammonia (R00996, EC 4.3.1.19). Catalysed by threonine dehydratase: ilvA; L-serine/L-threonine ammonia-lyase: EHF36_10920.
* L-Serine <=> D-Serine (R00589, EC 5.1.1.10). Catalysed by amino-acid racemase: EHF36_12245, EHF36_13325.
* L-Serine => Phosphatidylserine. CDP-diacylglycerol + L-Serine <=> CMP + Phosphatidylserine (R01800, EC 2.7.8.8). Catalysed by CDP-diacylglycerol---serine O-phosphatidyltransferase: pssA (EHF36_09995).
* L-Serine => L-Tryptophan. L-Serine + Indoleglycerol phosphate <=> L-Tryptophan + D-Glyceraldehyde 3-phosphate + H2O (R02722, EC 4.2.1.20). Catalysed by tryptophan synthase alpha chain: EHF36_13890, EHF36_14845; tryptophan synthase beta chain: trpB (EHF36_13895), trpB (EHF36_12575), trpB (EHF36_03420).
* D-Glycerate <=> Hydroxypyruvate. D-Glycerate + NAD+ <=> Hydroxypyruvate + NADH + H+ (R01388, EC 1.1.1.81). Catalysed by glyoxylate/hydroxypyruvate reductase: EHF36_16305.
* D-Glycerate <=> Hydroxypyruvate. D-Glycerate + NADP+ <=> Hydroxypyruvate + NADPH + H+ (R01392, EC 1.1.1.79, 1.1.1.81). Catalysed by glyoxylate/hydroxypyruvate reductase: EHF36_16305.
* D-Glycerate => 2-Phospho-D-glycerate. D-Glycerate + ATP <=> 2-Phospho-D-glycerate + ADP (R08572, EC 2.7.1.165). Catalysed by glycerate 2-kinase: EHF36_15275.
* 2-Phospho-D-glycerate <=> 3-Phospho-D-glycerate (R01518, EC 5.4.2.11). Catalysed by 2,3-bisphosphoglycerate-dependent phosphoglycerate mutase: EHF36_01235.

Other genes on the map:
* gcvH (EHF36_14585): glycine cleavage system protein GcvH [K02437]

Modules complete in this genome:
* Serine biosynthesis, glycerate-3P => serine (M00020)
* Ectoine biosynthesis, aspartate => ectoine (M00033)
* Threonine biosynthesis, aspartate => homoserine => threonine (M00018)
